Organism: Helicobacter felis ATCC 49179. Proteins placed by automatic annotation (unreviewed entries).

Member: pyruvate, water dikinase (EC 2.7.9.2). Genes: ppsA (Hfelis_09180, E7ACB5)
  pyruvate + ATP + H2O = phosphoenolpyruvate + AMP + phosphate + 2 H(+) [RHEA:11364]
Member: glucose-6-phosphate isomerase (EC 5.3.1.9). Genes: pgi1 (Hfelis_04960, E7A9V2)
  alpha-D-glucose 6-phosphate = beta-D-fructose 6-phosphate [RHEA:11816]
Member: triose-phosphate isomerase (EC 5.3.1.1). Genes: tpiA (Hfelis_14060, E7AAB7)
  D-glyceraldehyde 3-phosphate = dihydroxyacetone phosphate [RHEA:18585]

Pathway: gluconeogenesis (carbohydrate biosynthesis) in Helicobacter felis ATCC 49179.
